Organism: Mucilaginibacter pineti. Proteins placed by automatic annotation (unreviewed entries).

Sub-pathway: L-glutamate from L-proline
Step 2 of 2: L-glutamate gamma-semialdehyde dehydrogenase (EC 1.2.1.88). Genes: SAMN05216464_105186 (A0A1G7BVN5)
  L-glutamate 5-semialdehyde + NAD(+) + H2O = L-glutamate + NADH + 2 H(+) [RHEA:30235]

Pathway: L-proline degradation into L-glutamate (amino-acid degradation) in Mucilaginibacter pineti.
